Citric acid cycle in Neisseria subflava NJ9703
Subsystem of AGORA2 Neisseria subflava NJ9703, a genome-scale metabolic model of Neisseria subflava NJ9703, version 2.01. It holds 19 reactions and 20 genes.
Reactions are grouped by the subsystem they have in other AGORA2 strains.

1. aconitase (half-reaction A, Citrate hydro-lyase), EC 4.2.1.3
   Citrate <-> cis-Aconitate + H2O  (cytoplasm)
   Genes: g.2187.peg.1054 or (unknown gene and g.2187.peg.1054)

2. aconitase (half-reaction B, Isocitrate hydro-lyase), EC 4.2.1.3
   cis-Aconitate + H2O <-> Isocitrate  (cytoplasm)
   Genes: g.2187.peg.1054 or (g.2187.peg.1054 and unknown gene)

3. Isocitrate Dehydrogenase (NADP), EC 1.1.1.42
   Isocitrate + NADP+ -> 2-Oxoglutarate + CO2 + NADPH  (cytoplasm)
   Genes: 546268.4.1264_10.peg or 546268.4.1264_10.peg

4. 2-oxoglutarate dehydrogenase, EC 1.2.4.2
   2-Oxoglutarate + H+ + Thiamine diphosphate -> 3-Carboxy-1-hydroxypropyl-ThPP + CO2  (cytoplasm)
   Genes: 546268.4.484_11.peg or 546268.4.485_12.peg or 546268.4.487_13.peg

5. 3-Carboxy-1-hydroxypropyl-ThPP:lipoamide, EC 1.2.4.2
   3-Carboxy-1-hydroxypropyl-ThPP + lipoamide <-> S-Succinyldihydrolipoamide + Thiamine diphosphate  (cytoplasm)
   Genes: 546268.4.484_11.peg or 546268.4.485_12.peg or 546268.4.487_13.peg

6. Oxaloacetate synthase, reversible, EC 2.3.3.1, 2.3.3.3, 4.1.3.7
   Citrate + CoA + H+ <-> Acetyl-CoA + H2O + Oxaloacetate  (cytoplasm)
   Genes: 546268.4.483.peg

7. Malate Dehydrogenase, EC 1.1.1.299, 1.1.1.37
   L-malate + NAD+ <-> H+ + NADH + Oxaloacetate  (cytoplasm)
   Genes: 546268.4.1521_38.peg

8. ITP oxaloacetate carboxy lyase adding ITP phosphoenolpyruvate forming, irreversible
   ITP(3-) + Oxaloacetate -> CO2 + IDP(3-) + Phosphoenolpyruvate  (cytoplasm)
   Genes: g.2187.peg.2221

9. succinate dehyrdogenase, EC 1.3.99.1
   FADH2 + Ubiquinone-8 <-> FAD + Ubiquinol-8  (cytoplasm)
   Genes: (g.2187.peg.1399 and g.2187.peg.1753) or g.2187.peg.1776 or g.2187.peg.1705

10. fumarate reductase, EC 1.3.99.1
   Fumarate + Ubiquinol-8 -> Ubiquinone-8 + Succinate  (cytoplasm)

11. succinate dehydrogenase
   FAD + Succinate -> FADH2 + Fumarate  (cytoplasm)
   Genes: g.2187.peg.1776 or g.2187.peg.1705 or (g.2187.peg.1753 and unknown gene and g.2187.peg.1399)

12. Fumarase, EC 4.2.1.2
   Fumarate + H2O <-> L-malate  (cytoplasm)
   Genes: 546268.4.1939_34.peg or 546268.4.576_36.peg

13. (S)-Malate:FAD oxidoreductase, irreversible
   FAD + L-malate -> FADH2 + Oxaloacetate  (cytoplasm)
   Genes: g.2187.peg.314

14. Malate dehydrogenase (ubiquinone 8 as acceptor), EC 1.1.5.4
   L-malate + Ubiquinone-8 -> Oxaloacetate + Ubiquinol-8  (cytoplasm)
   Genes: 546268.4.1442_40.peg

15. Malate dehydrogenase (menaquinone 8 as acceptor), EC 1.1.5.4
   L-malate + Menaquinone 8 -> Menaquinol 8 + Oxaloacetate  (cytoplasm)
   Genes: 546268.4.1442_40.peg

16. succinate dehydrogenase (irreversible), EC 1.3.5.2
   Ubiquinone-8 + Succinate -> Fumarate + Ubiquinol-8  (cytoplasm)
   Genes: 546268.4.478_29.peg or 546268.4.479_33.peg

17. succinate dehydrogenase (irreversible) (menaquinone8)
   Menaquinone 8 + Succinate -> Fumarate + Menaquinol 8  (cytoplasm)
   Genes: 546268.4.478_29.peg or 546268.4.479_33.peg

18. succinyl-CoA synthetase (ADP-forming), EC 6.2.1.5
   ATP + CoA + Succinate <-> ADP + phosphate + Succinyl-CoA  (cytoplasm)
   Genes: 546268.4.489_21.peg or 546268.4.490_20.peg

19. succinyl-CoA:enzyme N6-(dihydrolipoyl)lysine S-succinyltransferase, irreversible
   dihydrolipoamide + Succinyl-CoA -> S-Succinyldihydrolipoamide + CoA  (cytoplasm)
   Genes: 546268.4.484_11.peg or 546268.4.485_12.peg or 546268.4.487_13.peg

Genes: 546268.4.484_11.peg, 546268.4.485_12.peg, 546268.4.487_13.peg, g.2187.peg.1054, 546268.4.1939_34.peg, 546268.4.576_36.peg, 546268.4.1264_10.peg, g.2187.peg.314, 546268.4.1521_38.peg, 546268.4.1442_40.peg, g.2187.peg.2221, 546268.4.483.peg, g.2187.peg.1776, g.2187.peg.1705, g.2187.peg.1753, g.2187.peg.1399, 546268.4.478_29.peg, 546268.4.479_33.peg, 546268.4.489_21.peg, 546268.4.490_20.peg